# Cyanoamino acid metabolism - Shigella sonnei Ss046
KEGG pathway ssn00460
Organism: Shigella sonnei Ss046 (Prokaryotes > Bacteria > Enterobacteria > Shigella)
The steps and any description are KEGG's general ones. This genome's genes are matched to them by orthology.
Class: Metabolism > Metabolism of other amino acids

Reactions
- L-Aspartate => L-Asparagine. ATP + L-Aspartate + Ammonia <=> AMP + Diphosphate + L-Asparagine (R00483, EC 6.3.1.1). Catalysed by aspartate--ammonia ligase: asnA (SSON_3875).
- L-Asparagine => L-Aspartate. L-Asparagine + H2O <=> L-Aspartate + Ammonia (R00485, EC 3.5.1.1). Catalysed by L-asparaginase: ansB (SSON_3239), ansA (SSON_1388); L-asparaginase / beta-aspartyl-peptidase: ybiK (SSON_0810).
- 3-Cyano-L-alanine => gamma-Glutamyl-beta-cyanoalanine. 3-Cyano-L-alanine + L-Glutamate <=> gamma-Glutamyl-beta-cyanoalanine + H2O (R03970, EC 2.3.2.2). Catalysed by gamma-glutamyltranspeptidase / glutathione hydrolase: ggt (SSON_3685).
- 3-Aminopropiononitrile => gamma-Glutamyl-beta-aminopropiononitrile. 3-Aminopropiononitrile + L-Glutamate <=> gamma-Glutamyl-beta-aminopropiononitrile + H2O (R03971, EC 2.3.2.2). Catalysed by gamma-glutamyltranspeptidase / glutathione hydrolase: ggt.
- Dhurrin => (S)-4-Hydroxymandelonitrile. Dhurrin + H2O <=> (S)-4-Hydroxymandelonitrile + beta-D-Glucose (R10035, EC 3.2.1.21). Catalysed by beta-glucosidase: bglX (SSON_2189).
- Glycine <=> L-Serine. 5,10-Methylenetetrahydrofolate + Glycine + H2O <=> Tetrahydrofolate + L-Serine (R00945, EC 2.1.2.1). Catalysed by glycine hydroxymethyltransferase: glyA (SSON_2634).
- Prunasin => Mandelonitrile. Prunasin + H2O <=> Mandelonitrile + D-Glucose (R02558, EC 3.2.1.21). Catalysed by beta-glucosidase: bglX.
- Amygdalin => Prunasin. Prunasin + D-Glucose <=> Amygdalin + H2O (R02985, EC 3.2.1.21). Catalysed by beta-glucosidase: bglX.
- Lotaustralin => (2R)-2-Hydroxy-2-methylbutanenitrile. Lotaustralin + H2O <=> (2R)-2-Hydroxy-2-methylbutanenitrile + beta-D-Glucose (R10039, EC 3.2.1.21). Catalysed by beta-glucosidase: bglX.
- Linamarin => Acetone cyanohydrin. Linamarin + H2O <=> Acetone cyanohydrin + beta-D-Glucose (R10040, EC 3.2.1.21). Catalysed by beta-glucosidase: bglX.
